L-histidine biosynthesis in Mycobacterium szulgai

Class: Amino-acid biosynthesis. Proteins placed by automatic annotation (unreviewed entries).

Sub-pathway: L-histidine from 5-phospho-alpha-D-ribose 1-diphosphate
Step 1 of 9: ATP phosphoribosyltransferase (EC 2.4.2.17). Genes: hisG (AWC27_24545, A0A1X2EXJ4)
  1-(5-phospho-beta-D-ribosyl)-ATP + diphosphate = 5-phospho-alpha-D-ribose 1-diphosphate + ATP [RHEA:18473]
Step 2 of 9: phosphoribosyl-ATP diphosphatase (EC 3.6.1.31). Genes: hisE (AWC27_24540, A0A1X2EWG2)
  1-(5-phospho-beta-D-ribosyl)-ATP + H2O = 1-(5-phospho-beta-D-ribosyl)-5'-AMP + diphosphate + H(+) [RHEA:22828]
Step 3 of 9: phosphoribosyl-AMP cyclohydrolase (EC 3.5.4.19); phosphoribosyl-ATP diphosphatase (EC 3.6.1.31). Genes: hisI (AWC27_12640, A0A1X2DNG2)
  1-(5-phospho-beta-D-ribosyl)-5'-AMP + H2O = 1-(5-phospho-beta-D-ribosyl)-5-[(5-phospho-beta-D-ribosylamino)methylideneamino]imidazole-4-carboxamide [RHEA:20049]
  1-(5-phospho-beta-D-ribosyl)-ATP + H2O = 1-(5-phospho-beta-D-ribosyl)-5'-AMP + diphosphate + H(+) [RHEA:22828]
Step 4 of 9: 1-(5-phosphoribosyl)-5-[(5-phosphoribosylamino)methylideneamino]imidazole-4-carboxamide isomerase (EC 5.3.1.16); phosphoribosylanthranilate isomerase (EC 5.3.1.24). Genes: priA (AWC27_12655, A0A1X2DNJ8)
  1-(5-phospho-beta-D-ribosyl)-5-[(5-phospho-beta-D-ribosylamino)methylideneamino]imidazole-4-carboxamide = 5-[(5-phospho-1-deoxy-D-ribulos-1-ylimino)methylamino]-1-(5-phospho-beta-D-ribosyl)imidazole-4-carboxamide [RHEA:15469]
  N-(5-phospho-beta-D-ribosyl)anthranilate = 1-(2-carboxyphenylamino)-1-deoxy-D-ribulose 5-phosphate [RHEA:21540]
Step 5 of 9: imidazole glycerol-phosphate synthase (EC 4.3.2.10). Genes: hisF (AWC27_12645, A0A1X2DNI0)
  5-[(5-phospho-1-deoxy-D-ribulos-1-ylimino)methylamino]-1-(5-phospho-beta-D-ribosyl)imidazole-4-carboxamide + L-glutamine = D-erythro-1-(imidazol-4-yl)glycerol 3-phosphate + 5-amino-1-(5-phospho-beta-D-ribosyl)imidazole-4-carboxamide + L-glutamate + H(+) [RHEA:24793]
Step 5 of 9: imidazole glycerol-phosphate synthase (EC 4.3.2.10); glutaminase (EC 3.5.1.2). Genes: hisH (AWC27_12660, A0A1X2DPW4)
  5-[(5-phospho-1-deoxy-D-ribulos-1-ylimino)methylamino]-1-(5-phospho-beta-D-ribosyl)imidazole-4-carboxamide + L-glutamine = D-erythro-1-(imidazol-4-yl)glycerol 3-phosphate + 5-amino-1-(5-phospho-beta-D-ribosyl)imidazole-4-carboxamide + L-glutamate + H(+) [RHEA:24793]
  L-glutamine + H2O = L-glutamate + NH4(+) [RHEA:15889]
Step 6 of 9: imidazoleglycerol-phosphate dehydratase (EC 4.2.1.19). Genes: hisB (AWC27_12665, A0A1X2DNX0)
  D-erythro-1-(imidazol-4-yl)glycerol 3-phosphate = 3-(imidazol-4-yl)-2-oxopropyl phosphate + H2O [RHEA:11040]
Step 7 of 9: histidinol-phosphate transaminase (EC 2.6.1.9). Genes: hisC (AWC27_12670, A0A1X2DNJ5)
  L-histidinol phosphate + 2-oxoglutarate = 3-(imidazol-4-yl)-2-oxopropyl phosphate + L-glutamate [RHEA:23744]
Step 8 of 9: histidinol-phosphatase (EC 3.1.3.15). Genes: AWC27_20110 (A0A1X2F8E3)
  L-histidinol phosphate + H2O = L-histidinol + phosphate [RHEA:14465]
Step 9 of 9: histidinol dehydrogenase (EC 1.1.1.23). Genes: hisD (AWC27_12675, A0A1X2DNL7)
  L-histidinol + 2 NAD(+) + H2O = L-histidine + 2 NADH + 3 H(+) [RHEA:20641]
